Pathway: Two-component system - Dokdonella koreensis
KEGG pathway dko02020
Organism: Dokdonella koreensis (Prokaryotes > Bacteria > other Gammaproteobacteria > Dokdonella)
Derived from the reference map by orthology, which does not show that the pathway is active here.
Class: Environmental Information Processing > Signal transduction

## Interactions and regulation (reference wiring, genes placed by orthology)
Key: -> activation, -| inhibition, => induced expression, =| repressed expression, --- binding, -+- dissociation, ..> indirect effect, -/- lost interaction, ... state change.
Orthophosphate is linked to I596_2716 [phoR] (relation type not given)
I596_2716 [phoR] -> I596_2715 [phoB] (phosphorylation)
I596_2715 [phoB] => I596_1158 [ALP]/I596_3493 [ALP]
Magnesium cation is linked to I596_3490 [phoQ] (relation type not given)
I596_3490 [phoQ] -> I596_3491 [phoP] (phosphorylation)
Polymyxin B is linked to I596_3490 [phoQ] (relation type not given)
I596_3364 [cpxA] -> I596_3363 [cpxR] (phosphorylation)
I596_3363 [cpxR] => I596_492 [degP]
Potassium cation -> I596_427 [kdpD]
I596_427 [kdpD] -> I596_426 [kdpE] (phosphorylation)
I596_426 [kdpE] => I596_430 [kdpA]; I596_429 [kdpB]; I596_428 [kdpC]
I596_3192 [desK] -> I596_3191 [desR] (phosphorylation)
I596_1948 [glnD] -> I596_175 [glnB]
I596_175 [glnB] -> I596_140 [glnL]
I596_140 [glnL] -> I596_139 [glnG] (phosphorylation)
I596_139 [glnG] => I596_3683 [glnA]
Nitrogen is linked to I596_140 [glnL] and I596_467 [ntrY] (relation type not given)
I596_467 [ntrY] -> I596_528 [ntrX] (phosphorylation)
I596_2048 [pilS] -> the complex of I596_1068 [pilR] + I596_1685 [rpoN] (phosphorylation)
the complex of I596_1068 [pilR] + I596_1685 [rpoN] => I596_2534 [pilA]
the complex of I596_793 [pilJ] + I596_792 [chpA] + I596_794 [pilI] -> I596_796 [pilG]; I596_1195 [pilH]/I596_795 [pilH] (phosphorylation)
I596_792 [chpA] -> I596_791 [chpB] (phosphorylation)
I596_791 [chpB] -| I596_793 [pilJ] (demethylation)
I596_524 [algZ] -> I596_523 [algR] (phosphorylation)
cis-11-Methyl-2-dodecenoic acid/12-Methyltetradecanoic acid is linked to I596_1633 [rpfC] (relation type not given)
I596_1633 [rpfC] -> I596_1632 [rpfG] (phosphorylation)
I596_1633 [rpfC] -+- I596_1634 [rpfF]
I596_1632 [rpfG] ..> I596_1685 [rpoN]
I596_2300 [regB]/I596_3366 [regB] -> I596_2301 [regA]/I596_3367 [regA] (phosphorylation)
I596_2301 [regA]/I596_3367 [regA] => I596_2392 [UQCRFS1]; I596_2393 [CYTB]; I596_2394 [CYC1]; I596_2389 [ccoN]; I596_2388 [ccoO]; I596_2387 [ccoQ]; I596_2386 [ccoP]; I596_838 [cydA]; I596_839 [cydB]

## Genes
I596_2716: Two-component system sensor protein [K07636; EC 2.7.13.3]
I596_2715: Phosphate regulon transcriptional regulatory protein PhoB [K07657]
I596_1158: Alkaline phosphatase [K01077; EC 3.1.3.1]
I596_3493: Alkaline phosphatase [K01077; EC 3.1.3.1]
I596_1741: Phosphate ABC transporter, periplasmic phosphate-binding protein PstS [K02040]
I596_2717: Phosphate ABC transporter, periplasmic phosphate-binding protein PstS [K02040]
I596_2900: Phosphate ABC transporter, periplasmic phosphate-binding protein PstS [K02040]
I596_3490: Signal transduction histidine kinase [K07637; EC 2.7.13.3]
I596_3491: Response regulator [K07660]
I596_3364: Copper sensory histidine kinase CpxA [K07640; EC 2.7.13.3]
I596_3363: Two component transcriptional regulator, winged helix family [K07662]
I596_492: Periplasmic serine protease MucD [K04771; EC 3.4.21.107]
I596_2945: Efflux transporter, RND family, MFP subunit [K07799]
I596_3498: Membrane fusion protein [K07799]
I596_2944: Acriflavin resistance protein [K07788]
I596_3499: Acriflavin resistance protein [K07788]
I596_2943: Acriflavin resistance protein [K07789]
I596_3502: Acriflavin resistance protein [K07789]
I596_1410: Heavy metal RND efflux outer membrane protein,CzcC family [K07796]
I596_1411: Cobalt/zinc/cadmium efflux RND transporter,membrane fusion protein, CzcB family [K07798]
I596_1412: Cobalt-zinc-cadmium resistance protein CzcA/Cation efflux system protein CusA [K07787]
I596_427: Osmosensitive K+ channel histidine kinase KdpD [K07646; EC 2.7.13.3]
I596_426: Putative two component system regulatory protein [K07667]
I596_430: Potassium-transporting ATPase A chain [K01546]
I596_429: Potassium-transporting ATPase B chain [K01547; EC 7.2.2.6]
I596_428: Potassium-transporting ATPase C chain [K01548]
I596_3094: Cytochrome oxidase assembly protein [K02259; EC 1.17.99.9]
I596_3821: Chromosomal replication initiator protein DnaA [K02313]
I596_3488: Oxacillin resistance-associated protein FmtC [K14205; EC 2.3.2.3]
I596_1582: Signal transduction histidine kinase [K14980; EC 2.7.13.3]
I596_2231: D-alanyl-D-alanine carboxypeptidase family [K07260; EC 3.4.17.14]
I596_524: Autolysin sensor kinase [K08082; EC 2.7.13.3]
I596_523: Response regulator receiver protein [K08083]
I596_3780: ABC-type Na+ transport system, ATPase component [K09697; EC 7.2.2.4]
I596_3781: ABC transporter sodium permease [K09696]
I596_3743: Transcriptional regulator, LysR family [K07684]
I596_2124: Signal transduction histidine kinase, glucose-6-phosphate specific [K07675; EC 2.7.13.3]
I596_3138: Two-component sensor histidine kinase [K07675; EC 2.7.13.3]
I596_2123: Two component LuxR family transcriptional regulator [K07689]
I596_2595: Response regulator containing a CheY-like receiver domain and an HTH DNA-binding domain [K07689]
I596_3139: DNA-binding response regulator, LuxR family [K07689]
I596_2292: Carbon storage regulator [K03563]
I596_61: Beta-lactamase [K01467; EC 3.5.2.6]
I596_3192: Putative two-component system sensor kinase, ATP-binding region [K07778; EC 2.7.13.3]
I596_3191: LuxR family two-component response regulator [K07693]
I596_3772: Spore Coat Protein U domain protein [K27078]
I596_3775: Protein U [K27078]
I596_3774: P pilus assembly protein chaperone PapD-like protein [K07346]
I596_3773: Fimbrial biogenesis outer membrane usher protein [K07347]
I596_1948: Uridylyltransferase [K00990; EC 2.7.7.59]
I596_175: Nitrogen regulatory protein P-II [K04751]
I596_140: Signal transduction histidine kinase, nitrogen specific [K07708; EC 2.7.13.3]
I596_139: Nitrogen regulation protein NR(I) [K07712]
I596_3683: Glutamine synthetase [K01915; EC 6.3.1.2]
I596_467: Nitrogen regulation protein NtrY [K13598; EC 2.7.13.3]
I596_528: Two component, sigma54 specific, transcriptional regulator, Fis family [K13599]
I596_1162: 3-ketoacyl-CoA thiolase/Acetyl-CoA acetyltransferase [K00626; EC 2.3.1.9]
I596_135: 3-ketoacyl-CoA thiolase/Acetyl-CoA acetyltransferase [K00626; EC 2.3.1.9]
I596_2048: Two-component system, sensor protein [K02668; EC 2.7.13.3]
I596_1068: Type IV fimbriae expression regulatory protein PilR [K02667]
I596_1685: RNA polymerase sigma-54 factor RpoN [K03092]
I596_2534: Type IV pilin PilA [K02650]
I596_2526: Chemotaxis protein methyltransferase CheR [K00575; EC 2.1.1.80]
I596_2525: Chemotaxis response regulator containing a CheY-like receiver domain and a methylesterase domain [K03412; EC 3.1.1.61, 3.5.1.44]
I596_793: Type IV pilus biogenesis protein PilJ [K02660]
I596_794: Type IV pili signal transduction protein PilI [K02659]
I596_792: Signal transduction histidine kinase CheA [K06596]
I596_796: Twitching motility protein PilG [K02657]
I596_1195: Twitching motility protein PilH [K02658]
I596_795: Twitching motility protein PilH [K02658]
I596_791: Chemotaxis response regulator protein-glutamate methylesterase CheB [K06597]
I596_790: Chemotaxis signal transduction protein CheW [K06598]
I596_1401: TRAP-type C4-dicarboxylate transport system, periplasmic component [K11688]
I596_1402: TRAP-type C4-dicarboxylate transport system, small permease component [K11689]
I596_1403: TRAP-type C4-dicarboxylate transport system, large permease component [K11690]
I596_1633: Putative regulation of pathogenicity factor rpfc protein [K10715; EC 2.7.13.3]
I596_1632: Response regulator [K13815]
I596_2259: Transcriptional regulator, Crp/Fnr family [K10914]
I596_1634: Enoyl-CoA hydratase/isomerase [K13816]
I596_2300: Sensor histidine kinase PrrB (RegB) [K15011; EC 2.7.13.3]
I596_3366: Signal transduction histidine kinase [K15011; EC 2.7.13.3]
I596_2301: Dna binding response regulator PrrA (RegA) [K15012]
I596_3367: Response regulator [K15012]
I596_2392: Ubiquinol-cytochrome c reductase iron-sulfur subunit [K00411; EC 7.1.1.8]
I596_2393: Ubiquinol-cytochrome c reductase, cytochrome B subunit [K00412]
I596_2394: Ubiquinol-cytochrome c reductase, cytochrome c1 subunit [K00413]
I596_2389: Cytochrome c oxidase subunit CcoN [K00404; EC 7.1.1.9]
I596_2388: Cytochrome c oxidase subunit CcoO [K00405]
I596_2387: Hypothetical protein [K00407]
I596_2386: Cytochrome c oxidase subunit CcoP [K00406]
I596_838: Cytochrome bd ubiquinol oxidase subunit I [K00425; EC 7.1.1.7]
I596_839: Cytochrome d oxidase cyd, subunit II [K00426; EC 7.1.1.7]
I596_2437: Type I secretion outer membrane protein, TolC precursor [K12340]
I596_1120: Putative polysaccharide export protein, outer membrane [K01991]
I596_1443: Protein tyrosine phosphatase [K25307; EC 3.1.3.48]
I596_1771: Anti-FecI sigma factor, FecR [K07165]
